Reactions with no subsystem in Psychrobacter glaciei (part 3 of 3)
Subsystem of Psychrobacter_glaciei_S2_bc02_testmultiplegenomes (TheMEMOLab/SalmonMicrobialGenomeAtlas_SMGA), a genome-scale metabolic model of Psychrobacter glaciei. It holds 292 reactions and 253 genes.

- H2O + Glycylphenylalanine <=> Glycine + L-Phenylalanine in the cytosol. Gly Phe aminopeptidase (EC 3.4.11.2), encoded by Psychrobacter_glaciei_S2_bc02__testmultiplegenomes.RAST.CDS.2612 or Psychrobacter_glaciei_S2_bc02__testmultiplegenomes.RAST.CDS.62 or Psychrobacter_glaciei_S2_bc02__testmultiplegenomes.RAST.CDS.2045.
- H2O + glytyr <=> Glycine + L-Tyrosine in the cytosol. Gly Try aminopeptidase (EC 3.4.11.2), encoded by Psychrobacter_glaciei_S2_bc02__testmultiplegenomes.RAST.CDS.2612 or Psychrobacter_glaciei_S2_bc02__testmultiplegenomes.RAST.CDS.62 or Psychrobacter_glaciei_S2_bc02__testmultiplegenomes.RAST.CDS.2045.
- O2 + L-Phenylalanine + Tetrahydrobiopterin => L-Tyrosine + Tetrahydrobiopterin-4a-carbinolamine in the cytosol. L phenylalanine tetrahydrobiopterin oxygen oxidoreductase4 hydroxylating (EC 1.14.16.1), encoded by Psychrobacter_glaciei_S2_bc02__testmultiplegenomes.RAST.CDS.213.
- Tetrahydrobiopterin-4a-carbinolamine <=> H2O + 6,7-Dihydrobiopterin in the cytosol. 4a hydroxytetrahydrobiopterin hydro lyase (EC 4.2.1.96), encoded by Psychrobacter_glaciei_S2_bc02__testmultiplegenomes.RAST.CDS.2179 or Psychrobacter_glaciei_S2_bc02__testmultiplegenomes.RAST.CDS.214.
- 2 H+ + 2 Reduced ferredoxin <=> Hydrogen + 2 Oxidized ferredoxin in the cytosol. hydrogen ferredoxin oxidoreductase (EC 1.12.7.2, 1.12.99.-), encoded by (Psychrobacter_glaciei_S2_bc02__testmultiplegenomes.RAST.CDS.2427 or Psychrobacter_glaciei_S2_bc02__testmultiplegenomes.RAST.CDS.2426) or Psychrobacter_glaciei_S2_bc02__testmultiplegenomes.RAST.CDS.862 or Psychrobacter_glaciei_S2_bc02__testmultiplegenomes.RAST.CDS.861.
- H+ + NADP+ + Reduced ferredoxin => NADPH + Oxidized ferredoxin in the cytosol. Ferredoxin NADP plus oxidoreductase (EC 1.18.1.2), encoded by Psychrobacter_glaciei_S2_bc02__testmultiplegenomes.RAST.CDS.2838 or Psychrobacter_glaciei_S2_bc02__testmultiplegenomes.RAST.CDS.966.
- NADP+ + prodthl <=> H+ + NADPH + prodslfd in the cytosol. protein dithiol NADP plus oxidoreductase (EC 1.8.1.8), encoded by Psychrobacter_glaciei_S2_bc02__testmultiplegenomes.RAST.CDS.2369 or Psychrobacter_glaciei_S2_bc02__testmultiplegenomes.RAST.CDS.2370 or Psychrobacter_glaciei_S2_bc02__testmultiplegenomes.RAST.CDS.2371.
- 2-C-methyl-D-erythritol 2,4-cyclodiphosphate + prodthl => H2O + 1-hydroxy-2-methyl-2-(E)-butenyl 4-diphosphate + prodslfd in the cytosol. GcpE protein nuclear gene for chloroplast product (EC 1.17.4.3), encoded by unknown gene.
- (R)-3-hydroxy-cis-dodec-5-enoyl-[acyl-carrier protein] <=> H2O + Trans-3-cis-5-dodecenoyl-[acyl-carrier protein] in the cytosol. 3 hydroxyacyl acyl carrier protein dehydratase n C12 1 (EC 4.2.1.61), encoded by Psychrobacter_glaciei_S2_bc02__testmultiplegenomes.RAST.CDS.1113 or Psychrobacter_glaciei_S2_bc02__testmultiplegenomes.RAST.CDS.1112.
- (R)-3-hydroxy-cis-myristol-7-eoyl-[acyl-carrier protein] <=> H2O + Trans-3-cis-7-myristoleoyl-[acyl-carrier protein] in the cytosol. 3 hydroxyacyl acyl carrier protein dehydratase n C14 1 (EC 4.2.1.61), encoded by Psychrobacter_glaciei_S2_bc02__testmultiplegenomes.RAST.CDS.1112 or Psychrobacter_glaciei_S2_bc02__testmultiplegenomes.RAST.CDS.1113.
- H2O + N-Acetyl-D-glucosamine(anhydrous)N-Acetylmuramyl-tripeptide <=> L-alanine-D-glutamate-meso-2,6-diaminoheptanedioate + N-Acetyl-D-glucosamine(anhydrous)N-Acetylmuramic acid in the cytosol. N Acetyl D glucosamineanhydrousN Acetylmuramyl tripeptide amidase periplasm, encoded by Psychrobacter_glaciei_S2_bc02__testmultiplegenomes.RAST.CDS.1409 or Psychrobacter_glaciei_S2_bc02__testmultiplegenomes.RAST.CDS.2304.
- H2O + 1,6-anhydrous-N-Acetylmuramyl-tripeptide <=> L-alanine-D-glutamate-meso-2,6-diaminoheptanedioate + 1,6-anhydrous-N-Acetylmuramate in the cytosol. anhydrous N Acetylmuramyl tripeptide amidase, encoded by Psychrobacter_glaciei_S2_bc02__testmultiplegenomes.RAST.CDS.1409 or Psychrobacter_glaciei_S2_bc02__testmultiplegenomes.RAST.CDS.2304.
- H2O + 1,6-anhydrous-N-Acetylmuramyl-tetrapeptide <=> 1,6-anhydrous-N-Acetylmuramate + L-alanine-D-glutamate-meso-2,6-diaminoheptanedioate-D-alanine in the cytosol. anhydrous N Acetylmuramyl tetrapeptide amidase, encoded by Psychrobacter_glaciei_S2_bc02__testmultiplegenomes.RAST.CDS.1409 or Psychrobacter_glaciei_S2_bc02__testmultiplegenomes.RAST.CDS.2304.
- ATP + UDP-N-acetylmuramate + L-alanine-D-glutamate-meso-2,6-diaminoheptanedioate-D-alanine => H+ + ADP + Phosphate + UDP-N-acetylmuramoyl-L-alanyl-D-gamma-glutamyl-meso-2,6-diaminopimelate-D-alanine in the cytosol. UDP N acetylmuramate L alanyl gamma D glutamyl meso diaminopimelate D alanine ligase, encoded by Psychrobacter_glaciei_S2_bc02__testmultiplegenomes.RAST.CDS.2028.
- H2O + UDP-N-acetylmuramoyl-L-alanyl-D-gamma-glutamyl-meso-2,6-diaminopimelate-D-alanine <=> D-Alanine + UDP-N-acetylmuramoyl-L-alanyl-D-gamma-glutamyl-meso-2,6-diaminopimelate in the cytosol. UDP N acetylmuramoyl L alanyl D gamma glutamyl meso 2 6 diaminopimelate D alanine L D carboxypeptidase, encoded by Psychrobacter_glaciei_S2_bc02__testmultiplegenomes.RAST.CDS.931.
- H2O + Two disacharide linked murein units, pentapeptide crosslinked tetrapeptide (A2pm->D-ala) (middle of chain) <=> D-Alanine + Two disacharide linked murein units, tetrapeptide corsslinked tetrapeptide (A2pm->D-ala) (middle of chain) in the cytosol. murein D D carboxypeptidase murein5px4p periplasm (EC 3.4.16.4), encoded by Psychrobacter_glaciei_S2_bc02__testmultiplegenomes.RAST.CDS.2605 or Psychrobacter_glaciei_S2_bc02__testmultiplegenomes.RAST.CDS.2885.
- H2O + Two linked disacharide pentapeptide and tetrapeptide murein units (uncrosslinked, middle of chain) <=> D-Alanine + Two linked disacharide tetrapeptide murein units (uncrosslinked, middle of chain) in the cytosol. murein D D carboxypeptidase murein5p4p periplasm (EC 3.4.16.4), encoded by Psychrobacter_glaciei_S2_bc02__testmultiplegenomes.RAST.CDS.2605 or Psychrobacter_glaciei_S2_bc02__testmultiplegenomes.RAST.CDS.2885.
- ATP + H2O + 1,6-anhydrous-N-Acetylmuramate => ADP + N-acetylmuramate 6-phosphate in the cytosol. 1 6 anhydrous N Acetylmuramate kinase, encoded by Psychrobacter_glaciei_S2_bc02__testmultiplegenomes.RAST.CDS.1692 or Psychrobacter_glaciei_S2_bc02__testmultiplegenomes.RAST.CDS.1691.
- H2O + NAD+ + 5-amino-1-(5-phospho-D-ribosyl)imidazole <=> 4 H+ + NADH + 2 Formate + 4-Amino-2-methyl-5-phosphomethylpyrimidine in the cytosol. 4 amino 2 methyl 5 phosphomethylpyrimidine synthetase, encoded by Psychrobacter_glaciei_S2_bc02__testmultiplegenomes.RAST.CDS.2107.
- H2O + P1,P5-Bis(5'-adenosyl) pentaphosphate <=> ATP + ADP in the cytosol. P1 P5 bis5 adenosylpentaphosphate nucleotidohydrolase ATP forming (EC 3.6.1.61), encoded by Psychrobacter_glaciei_S2_bc02__testmultiplegenomes.RAST.CDS.660.
- NADP+ + L-Allo-threonine <=> H+ + NADPH + L-2-Amino-3-oxobutanoate in the cytosol. L allo threonine dehydrogenase, encoded by Psychrobacter_glaciei_S2_bc02__testmultiplegenomes.RAST.CDS.1683.
- ATP + 1,2-Diacyl-sn-glycerol (didodecanoyl, n-C12:0) => ADP + 1,2-didodecanoyl-sn-glycerol 3-phosphate in the cytosol. diacylglycerol kinase n C12 0 (EC 2.7.1.107), encoded by Psychrobacter_glaciei_S2_bc02__testmultiplegenomes.RAST.CDS.2644 or Psychrobacter_glaciei_S2_bc02__testmultiplegenomes.RAST.CDS.2996.
- CTP + 1,2-didodecanoyl-sn-glycerol 3-phosphate => H+ + Diphosphate + CDP-1,2-didodecanoylglycerol in the cytosol. CDP diacylglycerol synthetase n C12 0 (EC 2.7.7.41), encoded by Psychrobacter_glaciei_S2_bc02__testmultiplegenomes.RAST.CDS.2855 or Psychrobacter_glaciei_S2_bc02__testmultiplegenomes.RAST.CDS.1120.
- ATP + 1,2-Diacyl-sn-glycerol (ditetradecanoyl, n-C14:0) => ADP + 1,2-ditetradecanoyl-sn-glycerol 3-phosphate in the cytosol. diacylglycerol kinase n C14 0 (EC 2.7.1.107), encoded by Psychrobacter_glaciei_S2_bc02__testmultiplegenomes.RAST.CDS.2996 or Psychrobacter_glaciei_S2_bc02__testmultiplegenomes.RAST.CDS.2644.
- ATP + 1,2-Diacyl-sn-glycerol (ditetradec-7-enoyl, n-C14:1) => ADP + 1,2-ditetradec-7-enoyl-sn-glycerol 3-phosphate in the cytosol. diacylglycerol kinase n C14 1 (EC 2.7.1.107), encoded by Psychrobacter_glaciei_S2_bc02__testmultiplegenomes.RAST.CDS.2644 or Psychrobacter_glaciei_S2_bc02__testmultiplegenomes.RAST.CDS.2996.
- CTP + 1,2-ditetradec-7-enoyl-sn-glycerol 3-phosphate => H+ + Diphosphate + CDP-1,2-ditetradec-7-enoylglycerol in the cytosol. CDP diacylglycerol synthetase n C14 1 (EC 2.7.7.41), encoded by Psychrobacter_glaciei_S2_bc02__testmultiplegenomes.RAST.CDS.2855 or Psychrobacter_glaciei_S2_bc02__testmultiplegenomes.RAST.CDS.1120.
- ATP + 1,2-Diacyl-sn-glycerol (dihexadecanoyl, n-C16:0) => ADP + 1,2-dihexadecanoyl-sn-glycerol 3-phosphate in the cytosol. diacylglycerol kinase n C16 0 (EC 2.7.1.107), encoded by Psychrobacter_glaciei_S2_bc02__testmultiplegenomes.RAST.CDS.2996 or Psychrobacter_glaciei_S2_bc02__testmultiplegenomes.RAST.CDS.2644.
- CTP + 1,2-dihexadecanoyl-sn-glycerol 3-phosphate => H+ + Diphosphate + CDP-1,2-dihexadecanoylglycerol in the cytosol. CDP diacylglycerol synthetase n C16 0 (EC 2.7.7.41), encoded by Psychrobacter_glaciei_S2_bc02__testmultiplegenomes.RAST.CDS.2855 or Psychrobacter_glaciei_S2_bc02__testmultiplegenomes.RAST.CDS.1120.
- ATP + 1,2-Diacyl-sn-glycerol (dihexadec-9-enoyl, n-C16:1) => ADP + 1,2-dihexadec-9-enoyl-sn-glycerol 3-phosphate in the cytosol. diacylglycerol kinase n C16 1 (EC 2.7.1.107), encoded by Psychrobacter_glaciei_S2_bc02__testmultiplegenomes.RAST.CDS.2996 or Psychrobacter_glaciei_S2_bc02__testmultiplegenomes.RAST.CDS.2644.
- CTP + 1,2-dihexadec-9-enoyl-sn-glycerol 3-phosphate => H+ + Diphosphate + CDP-1,2-dihexadec-9-enoylglycerol in the cytosol. CDP diacylglycerol synthetase n C16 1 (EC 2.7.7.41), encoded by Psychrobacter_glaciei_S2_bc02__testmultiplegenomes.RAST.CDS.2855 or Psychrobacter_glaciei_S2_bc02__testmultiplegenomes.RAST.CDS.1120.
- ATP + 1,2-Diacyl-sn-glycerol (dioctadecanoyl, n-C18:0) => ADP + 1,2-dioctadecanoyl-sn-glycerol 3-phosphate in the cytosol. diacylglycerol kinase n C18 0 (EC 2.7.1.107), encoded by Psychrobacter_glaciei_S2_bc02__testmultiplegenomes.RAST.CDS.2644 or Psychrobacter_glaciei_S2_bc02__testmultiplegenomes.RAST.CDS.2996.
- CTP + 1,2-dioctadecanoyl-sn-glycerol 3-phosphate => H+ + Diphosphate + CDP-1,2-dioctadecanoylglycerol in the cytosol. CDP diacylglycerol synthetase n C18 0 (EC 2.7.7.41), encoded by Psychrobacter_glaciei_S2_bc02__testmultiplegenomes.RAST.CDS.2855 or Psychrobacter_glaciei_S2_bc02__testmultiplegenomes.RAST.CDS.1120.
- H2O + Tetradecenoyl-CoA;(2E)-Tetradecenoyl-CoA => 2 H+ + CoA + Tetradecenoate (n-C14:1) in the cytosol. fatty acid CoA thioesterase tetradecenoate, encoded by Psychrobacter_glaciei_S2_bc02__testmultiplegenomes.RAST.CDS.1712 or Psychrobacter_glaciei_S2_bc02__testmultiplegenomes.RAST.CDS.1711.
- Enterochelin + Iron (Fe3+) => Fe-enterobactin in the extracellular space. enterobactin FeIII binding spontaneous, encoded by unknown gene.
- H2O + gppppg <=> 2 GDP in the cytosol. Gp4G hydrolase, encoded by Psychrobacter_glaciei_S2_bc02__testmultiplegenomes.RAST.CDS.660.
- ATP + Heptosyl-heptosyl-kdo2-lipidA => 4 H+ + ADP + Phospho-heptosyl-heptosyl-kdo2-lipidA in the cytosol. LPS heptose kinase I LPS core synthesis, encoded by unknown gene.
- ADP-L-glycero-D-manno-heptose + Phospho-heptosyl-heptosyl-kdo2-lipidA => ADP + Heptosyl-phospho-heptosyl-heptosyl-kdo2-lipidA in the cytosol. heptosyltransferase III LPS core synthesis, encoded by unknown gene.
- ATP + Heptosyl-phospho-heptosyl-heptosyl-kdo2-lipidA => H+ + ADP + Phospho-heptosyl-phospho-heptosyl-heptosyl-kdo2-lipidA in the cytosol. LPS heptose kinase II LPS core synthesis, encoded by unknown gene.
- CMP-3-deoxy-D-manno-octulosonate + Phospho-heptosyl-phospho-heptosyl-heptosyl-kdo2-lipidA <=> H+ + CMP + Kdo-phospho-heptosyl-phospho-heptosyl-heptosyl-kdo2-lipidA in the cytosol. 3 deoxy D manno octulosonic acid transferase III LPS core biosynthesis, encoded by Psychrobacter_glaciei_S2_bc02__testmultiplegenomes.RAST.CDS.138.
- 4 H+ + DTDP-L-rhamnose + Kdo-phospho-heptosyl-phospho-heptosyl-heptosyl-kdo2-lipidA => DTDP + Inner core oligosaccharide lipid A (E coli) in the cytosol. rhamnosyltransferase I LPS core biosynthesis, encoded by unknown gene.
- UDPglucose + Inner core oligosaccharide lipid A (E coli) => 4 H+ + UDP + Glucosyl-inner core oligosaccharide lipid A in the cytosol. glucosyltransferase I LPS core synthesis, encoded by unknown gene.
- UDPglucose + Glucosyl-inner core oligosaccharide lipid A => UDP + Galactosyl-glucosyl-inner core oligosaccharide lipid A in the cytosol. galactosyltransferase I LPS core synthesis, encoded by unknown gene.
- UDPglucose + Galactosyl-glucosyl-inner core oligosaccharide lipid A => UDP + Glucosyl-galactosyl-glucosyl-inner core oligosaccharide lipid A in the cytosol. glucosyltransferase II LPS core synthesis, encoded by unknown gene.
- UDPglucose + Glucosyl-galactosyl-glucosyl-inner core oligosaccharide lipid A => UDP + Glucosyl-glucosyl-galactosyl-glucosyl-inner core oligosaccharide lipid A in the cytosol. glucosyltransferase III LPS core synthesis, encoded by unknown gene.
- ADP-L-glycero-D-manno-heptose + Glucosyl-glucosyl-galactosyl-glucosyl-inner core oligosaccharide lipid A => ADP + Core oligosaccharide lipid A in the cytosol. heptosyltransferase IV LPS core synthesis, encoded by unknown gene.
- H2O + 2-tetradec-7-enoyl-sn-glycerol 3-phosphate => 2 H+ + Glycerol 3-phosphate + Tetradecenoate (n-C14:1) in the cytosol. Lysophospholipase L2 2 acylglycerophosphotidate n C14 1 (EC 3.1.1.5), encoded by Psychrobacter_glaciei_S2_bc02__testmultiplegenomes.RAST.CDS.1137 or Psychrobacter_glaciei_S2_bc02__testmultiplegenomes.RAST.CDS.3054.
- H2O + 2-Acyl-sn-glycero-3-phosphoethanolamine (n-C14:1) => H+ + Sn-Glycero-3-phosphoethanolamine + Tetradecenoate (n-C14:1) in the cytosol. Lysophospholipase L2 2 acylglycerophosphoethanolamine n C14 1 (EC 3.1.1.5), encoded by Psychrobacter_glaciei_S2_bc02__testmultiplegenomes.RAST.CDS.3054 or Psychrobacter_glaciei_S2_bc02__testmultiplegenomes.RAST.CDS.1137.
- H2O + 2-Acyl-sn-glycero-3-phosphoglycerol (n-C14:1) => H+ + Tetradecenoate (n-C14:1) + Glycerophosphoglycerol in the cytosol. Lysophospholipase L2 2 acylglycerophosphoglycerol n C14 1 (EC 3.1.1.5), encoded by Psychrobacter_glaciei_S2_bc02__testmultiplegenomes.RAST.CDS.3054 or Psychrobacter_glaciei_S2_bc02__testmultiplegenomes.RAST.CDS.1137.
- H2O + Three disacharide linked murein units (tetrapeptide crosslinked tetrapeptide (A2pm->D-ala) & tetrapeptide corsslinked tetrapeptide (A2pm->D-ala)) (middle of chain) <=> Three disacharide linked murein units (tetrapeptide crosslinked tetrapeptide (A2pm->D-ala), one uncrosslinked tetrapaptide) (middle of chain) in the cytosol. murein D D endopeptidase murein4px4px4p periplasm, encoded by Psychrobacter_glaciei_S2_bc02__testmultiplegenomes.RAST.CDS.2605 or Psychrobacter_glaciei_S2_bc02__testmultiplegenomes.RAST.CDS.2885.
- H2O + DTTP => 2 H+ + Diphosphate + DTMP in the cytosol. RXN0 5107c (EC 3.6.1.-), encoded by Psychrobacter_glaciei_S2_bc02__testmultiplegenomes.RAST.CDS.2158.
- 3'-Phosphoadenylyl sulfate + grxr <=> H+ + Sulfite + Adenosine 3',5'-bisphosphate + grxo in the cytosol. phosphoadenylyl sulfate reductase glutaredoxin (EC 1.8.4.8), encoded by Psychrobacter_glaciei_S2_bc02__testmultiplegenomes.RAST.CDS.2944.
- GDP + grxr <=> H2O + DGDP + grxo in the cytosol. ribonucleoside diphosphate reductase GDP glutaredoxin, encoded by Psychrobacter_glaciei_S2_bc02__testmultiplegenomes.RAST.CDS.2944.
- UDP + grxr <=> H2O + DUDP + grxo in the cytosol. ribonucleoside diphosphate reductase UDP glutaredoxin, encoded by Psychrobacter_glaciei_S2_bc02__testmultiplegenomes.RAST.CDS.2944.
- ATP + Phosphate <=> ADP + Diphosphate in the cytosol. polyphosphate kinase (EC 2.7.4.1), encoded by Psychrobacter_glaciei_S2_bc02__testmultiplegenomes.RAST.CDS.1222.
- H+ + GMP + DATP <=> GDP + DADP in the cytosol. Guanylate kinase, encoded by Psychrobacter_glaciei_S2_bc02__testmultiplegenomes.RAST.CDS.1370.
- NAD+ + DTTP => H+ + NADP+ + DTDP in the cytosol. NAD kinase dTTP (EC 2.7.1.23), encoded by Psychrobacter_glaciei_S2_bc02__testmultiplegenomes.RAST.CDS.3022.
- FADH2 + Ubiquinone-8 => H+ + FAD + Ubiquinol-8 in the cytosol. succinate dehyrdogenase, encoded by Psychrobacter_glaciei_S2_bc02__testmultiplegenomes.RAST.CDS.2132 or (Psychrobacter_glaciei_S2_bc02__testmultiplegenomes.RAST.CDS.2134 or Psychrobacter_glaciei_S2_bc02__testmultiplegenomes.RAST.CDS.2133).
- ATP + 12dihdglyc <=> ADP + pai17 in the cytosol. isoheptadecanoyl Diacylglycerol kinase (EC 2.7.1.107), encoded by Psychrobacter_glaciei_S2_bc02__testmultiplegenomes.RAST.CDS.2644 or Psychrobacter_glaciei_S2_bc02__testmultiplegenomes.RAST.CDS.2996.
- CTP + pai17 => H+ + Diphosphate + cdpdihpdecg in the cytosol. isoheptadecanoyl phosphatidate cytidylyltransferase (EC 2.7.7.41), encoded by Psychrobacter_glaciei_S2_bc02__testmultiplegenomes.RAST.CDS.1120 or Psychrobacter_glaciei_S2_bc02__testmultiplegenomes.RAST.CDS.2855.
- ATP + 12daihdglyc <=> ADP + paai17 in the cytosol. anteisoheptadecanoyl Diacylglycerol kinase (EC 2.7.1.107), encoded by Psychrobacter_glaciei_S2_bc02__testmultiplegenomes.RAST.CDS.2996 or Psychrobacter_glaciei_S2_bc02__testmultiplegenomes.RAST.CDS.2644.
- CTP + paai17 => H+ + Diphosphate + cdpdaihpdecg in the cytosol. anteisoheptadecanoyl phosphatidate cytidylyltransferase (EC 2.7.7.41), encoded by Psychrobacter_glaciei_S2_bc02__testmultiplegenomes.RAST.CDS.2855 or Psychrobacter_glaciei_S2_bc02__testmultiplegenomes.RAST.CDS.1120.
- ATP + 12ditdglyc <=> ADP + pai14 in the cytosol. isotetradecanoyl Diacylglycerol kinase (EC 2.7.1.107), encoded by Psychrobacter_glaciei_S2_bc02__testmultiplegenomes.RAST.CDS.2644 or Psychrobacter_glaciei_S2_bc02__testmultiplegenomes.RAST.CDS.2996.
- CTP + pai14 => H+ + Diphosphate + cdpditdecg in the cytosol. isotetradecanoyl phosphatidate cytidylyltransferase (EC 2.7.7.41), encoded by Psychrobacter_glaciei_S2_bc02__testmultiplegenomes.RAST.CDS.2855 or Psychrobacter_glaciei_S2_bc02__testmultiplegenomes.RAST.CDS.1120.
- ATP + 12dipdglyc <=> ADP + pai15 in the cytosol. isopentadecanoyl Diacylglycerol kinase (EC 2.7.1.107), encoded by Psychrobacter_glaciei_S2_bc02__testmultiplegenomes.RAST.CDS.2644 or Psychrobacter_glaciei_S2_bc02__testmultiplegenomes.RAST.CDS.2996.
- CTP + pai15 => H+ + Diphosphate + cdpdipdecg in the cytosol. isopentadecanoyl phosphatidate cytidylyltransferase (EC 2.7.7.41), encoded by Psychrobacter_glaciei_S2_bc02__testmultiplegenomes.RAST.CDS.2855 or Psychrobacter_glaciei_S2_bc02__testmultiplegenomes.RAST.CDS.1120.
- ATP + 12daipdglyc <=> ADP + paai15 in the cytosol. anteisopentadecanoyl Diacylglycerol kinase (EC 2.7.1.107), encoded by Psychrobacter_glaciei_S2_bc02__testmultiplegenomes.RAST.CDS.2996 or Psychrobacter_glaciei_S2_bc02__testmultiplegenomes.RAST.CDS.2644.
- CTP + paai15 => H+ + Diphosphate + cdpdaipdecg in the cytosol. anteisopentadecanoyl phosphatidate cytidylyltransferase (EC 2.7.7.41), encoded by Psychrobacter_glaciei_S2_bc02__testmultiplegenomes.RAST.CDS.1120 or Psychrobacter_glaciei_S2_bc02__testmultiplegenomes.RAST.CDS.2855.
- ATP + 12dixdglyc => ADP + pai16 in the cytosol. isohexadecanoyl Diacylglycerol kinase (EC 2.7.1.107), encoded by Psychrobacter_glaciei_S2_bc02__testmultiplegenomes.RAST.CDS.2644 or Psychrobacter_glaciei_S2_bc02__testmultiplegenomes.RAST.CDS.2996.
- CTP + pai16 => H+ + Diphosphate + cdpdihdecg in the cytosol. isohexadecanoyl phosphatidate cytidylyltransferase (EC 2.7.7.41), encoded by Psychrobacter_glaciei_S2_bc02__testmultiplegenomes.RAST.CDS.1120 or Psychrobacter_glaciei_S2_bc02__testmultiplegenomes.RAST.CDS.2855.
- NAD+ + O-Phospho-4-hydroxy-L-threonine => CO2 + NADH + 3a2opp in the cytosol. 4 phosphonooxythreonine NAD oxidoreductase (EC 1.1.1.262), encoded by Psychrobacter_glaciei_S2_bc02__testmultiplegenomes.RAST.CDS.667.
- S-Adenosyl-L-methionine + thglu => H+ + S-Adenosyl-L-homocysteine + 5mthglu in the cytosol. Methyltransferase (EC 2.1.1.-), encoded by Psychrobacter_glaciei_S2_bc02__testmultiplegenomes.RAST.CDS.729.
- Isopentenyl diphosphate + All-trans-Heptaprenyl diphosphate => H+ + Diphosphate + All-trans-Octaprenyl diphosphate in the cytosol. R05611 (EC 2.5.1.-), encoded by unknown gene.
- H2O + Glycylproline => Glycine + L-Proline in the cytosol. methionyl aminopeptidase, encoded by Psychrobacter_glaciei_S2_bc02__testmultiplegenomes.RAST.CDS.2612 or Psychrobacter_glaciei_S2_bc02__testmultiplegenomes.RAST.CDS.62 or Psychrobacter_glaciei_S2_bc02__testmultiplegenomes.RAST.CDS.2045.
- L-Proline + Ubiquinone-8 => H+ + 1-Pyrroline-5-carboxylate + Ubiquinol-8 in the cytosol. proline oxidase (EC 1.5.1.2), encoded by Psychrobacter_glaciei_S2_bc02__testmultiplegenomes.RAST.CDS.88 or Psychrobacter_glaciei_S2_bc02__testmultiplegenomes.RAST.CDS.89.
- H2O + L alaninylleucine => L-Alanine + L-Leucine in the cytosol. RXN0 6979c (EC 3.4.13.18), encoded by Psychrobacter_glaciei_S2_bc02__testmultiplegenomes.RAST.CDS.2612 or Psychrobacter_glaciei_S2_bc02__testmultiplegenomes.RAST.CDS.62 or Psychrobacter_glaciei_S2_bc02__testmultiplegenomes.RAST.CDS.2045.
- => proteinsynth in the cytosol. Protein biosynthesis, encoded by (Psychrobacter_glaciei_S2_bc02__testmultiplegenomes.RAST.CDS.1007 and Psychrobacter_glaciei_S2_bc02__testmultiplegenomes.RAST.CDS.2746 and Psychrobacter_glaciei_S2_bc02__testmultiplegenomes.RAST.CDS.1180 and Psychrobacter_glaciei_S2_bc02__testmultiplegenomes.RAST.CDS.2567 and Psychrobacter_glaciei_S2_bc02__testmultiplegenomes.RAST.CDS.2730 and Psychrobacter_glaciei_S2_bc02__testmultiplegenomes.RAST.CDS.2725 and Psychrobacter_glaciei_S2_bc02__testmultiplegenomes.RAST.CDS.837 and Psychrobacter_glaciei_S2_bc02__testmultiplegenomes.RAST.CDS.2724 and (Psychrobacter_glaciei_S2_bc02__testmultiplegenomes.RAST.CDS.2740 or Psychrobacter_glaciei_S2_bc02__testmultiplegenomes.RAST.CDS.2739) and Psychrobacter_glaciei_S2_bc02__testmultiplegenomes.RAST.CDS.2706 and Psychrobacter_glaciei_S2_bc02__testmultiplegenomes.RAST.CDS.1357 and (Psychrobacter_glaciei_S2_bc02__testmultiplegenomes.RAST.CDS.1957 or Psychrobacter_glaciei_S2_bc02__testmultiplegenomes.RAST.CDS.1958) and (Psychrobacter_glaciei_S2_bc02__testmultiplegenomes.RAST.CDS.142 or Psychrobacter_glaciei_S2_bc02__testmultiplegenomes.RAST.CDS.141) and Psychrobacter_glaciei_S2_bc02__testmultiplegenomes.RAST.CDS.1832 and Psychrobacter_glaciei_S2_bc02__testmultiplegenomes.RAST.CDS.2736 and Psychrobacter_glaciei_S2_bc02__testmultiplegenomes.RAST.CDS.1754 and Psychrobacter_glaciei_S2_bc02__testmultiplegenomes.RAST.CDS.1617 and Psychrobacter_glaciei_S2_bc02__testmultiplegenomes.RAST.CDS.1593 and Psychrobacter_glaciei_S2_bc02__testmultiplegenomes.RAST.CDS.1730 and Psychrobacter_glaciei_S2_bc02__testmultiplegenomes.RAST.CDS.1727 and Psychrobacter_glaciei_S2_bc02__testmultiplegenomes.RAST.CDS.1969 and Psychrobacter_glaciei_S2_bc02__testmultiplegenomes.RAST.CDS.1729 and Psychrobacter_glaciei_S2_bc02__testmultiplegenomes.RAST.CDS.2715 and Psychrobacter_glaciei_S2_bc02__testmultiplegenomes.RAST.CDS.1356 and Psychrobacter_glaciei_S2_bc02__testmultiplegenomes.RAST.CDS.836 and Psychrobacter_glaciei_S2_bc02__testmultiplegenomes.RAST.CDS.2721 and Psychrobacter_glaciei_S2_bc02__testmultiplegenomes.RAST.CDS.2704 and Psychrobacter_glaciei_S2_bc02__testmultiplegenomes.RAST.CDS.2742 and Psychrobacter_glaciei_S2_bc02__testmultiplegenomes.RAST.CDS.2931 and Psychrobacter_glaciei_S2_bc02__testmultiplegenomes.RAST.CDS.2722 and Psychrobacter_glaciei_S2_bc02__testmultiplegenomes.RAST.CDS.1063 and Psychrobacter_glaciei_S2_bc02__testmultiplegenomes.RAST.CDS.2728 and Psychrobacter_glaciei_S2_bc02__testmultiplegenomes.RAST.CDS.2078 and Psychrobacter_glaciei_S2_bc02__testmultiplegenomes.RAST.CDS.2727 and Psychrobacter_glaciei_S2_bc02__testmultiplegenomes.RAST.CDS.2714 and Psychrobacter_glaciei_S2_bc02__testmultiplegenomes.RAST.CDS.2719 and Psychrobacter_glaciei_S2_bc02__testmultiplegenomes.RAST.CDS.2738 and Psychrobacter_glaciei_S2_bc02__testmultiplegenomes.RAST.CDS.1527 and Psychrobacter_glaciei_S2_bc02__testmultiplegenomes.RAST.CDS.2737 and Psychrobacter_glaciei_S2_bc02__testmultiplegenomes.RAST.CDS.1431 and Psychrobacter_glaciei_S2_bc02__testmultiplegenomes.RAST.CDS.1430 and Psychrobacter_glaciei_S2_bc02__testmultiplegenomes.RAST.CDS.2723 and Psychrobacter_glaciei_S2_bc02__testmultiplegenomes.RAST.CDS.2720 and Psychrobacter_glaciei_S2_bc02__testmultiplegenomes.RAST.CDS.2553 and Psychrobacter_glaciei_S2_bc02__testmultiplegenomes.RAST.CDS.2733 and Psychrobacter_glaciei_S2_bc02__testmultiplegenomes.RAST.CDS.1892 and (Psychrobacter_glaciei_S2_bc02__testmultiplegenomes.RAST.CDS.2880 or Psychrobacter_glaciei_S2_bc02__testmultiplegenomes.RAST.CDS.2879) and Psychrobacter_glaciei_S2_bc02__testmultiplegenomes.RAST.CDS.1751 and Psychrobacter_glaciei_S2_bc02__testmultiplegenomes.RAST.CDS.2726 and (Psychrobacter_glaciei_S2_bc02__testmultiplegenomes.RAST.CDS.3029 or Psychrobacter_glaciei_S2_bc02__testmultiplegenomes.RAST.CDS.3028) and Psychrobacter_glaciei_S2_bc02__testmultiplegenomes.RAST.CDS.591 and Psychrobacter_glaciei_S2_bc02__testmultiplegenomes.RAST.CDS.1594 and Psychrobacter_glaciei_S2_bc02__testmultiplegenomes.RAST.CDS.2705 and Psychrobacter_glaciei_S2_bc02__testmultiplegenomes.RAST.CDS.2331 and Psychrobacter_glaciei_S2_bc02__testmultiplegenomes.RAST.CDS.2732 and Psychrobacter_glaciei_S2_bc02__testmultiplegenomes.RAST.CDS.2923 and (Psychrobacter_glaciei_S2_bc02__testmultiplegenomes.RAST.CDS.1651 or Psychrobacter_glaciei_S2_bc02__testmultiplegenomes.RAST.CDS.1652) and Psychrobacter_glaciei_S2_bc02__testmultiplegenomes.RAST.CDS.1584 and Psychrobacter_glaciei_S2_bc02__testmultiplegenomes.RAST.CDS.2717 and Psychrobacter_glaciei_S2_bc02__testmultiplegenomes.RAST.CDS.2731 and Psychrobacter_glaciei_S2_bc02__testmultiplegenomes.RAST.CDS.2928 and Psychrobacter_glaciei_S2_bc02__testmultiplegenomes.RAST.CDS.1728 and Psychrobacter_glaciei_S2_bc02__testmultiplegenomes.RAST.CDS.2716 and Psychrobacter_glaciei_S2_bc02__testmultiplegenomes.RAST.CDS.1690 and Psychrobacter_glaciei_S2_bc02__testmultiplegenomes.RAST.CDS.838 and Psychrobacter_glaciei_S2_bc02__testmultiplegenomes.RAST.CDS.2924 and Psychrobacter_glaciei_S2_bc02__testmultiplegenomes.RAST.CDS.2718 and (Psychrobacter_glaciei_S2_bc02__testmultiplegenomes.RAST.CDS.2815 or Psychrobacter_glaciei_S2_bc02__testmultiplegenomes.RAST.CDS.2816) and Psychrobacter_glaciei_S2_bc02__testmultiplegenomes.RAST.CDS.1585 and Psychrobacter_glaciei_S2_bc02__testmultiplegenomes.RAST.CDS.2734 and Psychrobacter_glaciei_S2_bc02__testmultiplegenomes.RAST.CDS.2729 and (Psychrobacter_glaciei_S2_bc02__testmultiplegenomes.RAST.CDS.23 or Psychrobacter_glaciei_S2_bc02__testmultiplegenomes.RAST.CDS.24) and Psychrobacter_glaciei_S2_bc02__testmultiplegenomes.RAST.CDS.2930) or Psychrobacter_glaciei_S2_bc02__testmultiplegenomes.RAST.CDS.2233 or Psychrobacter_glaciei_S2_bc02__testmultiplegenomes.RAST.CDS.2243 or Psychrobacter_glaciei_S2_bc02__testmultiplegenomes.RAST.CDS.1586 or Psychrobacter_glaciei_S2_bc02__testmultiplegenomes.RAST.CDS.1583.
- => dnarep in the cytosol. DNA replication, encoded by (Psychrobacter_glaciei_S2_bc02__testmultiplegenomes.RAST.CDS.938 or Psychrobacter_glaciei_S2_bc02__testmultiplegenomes.RAST.CDS.936 or Psychrobacter_glaciei_S2_bc02__testmultiplegenomes.RAST.CDS.937) or (Psychrobacter_glaciei_S2_bc02__testmultiplegenomes.RAST.CDS.2927 and Psychrobacter_glaciei_S2_bc02__testmultiplegenomes.RAST.CDS.2926 and (Psychrobacter_glaciei_S2_bc02__testmultiplegenomes.RAST.CDS.180 or Psychrobacter_glaciei_S2_bc02__testmultiplegenomes.RAST.CDS.181) and Psychrobacter_glaciei_S2_bc02__testmultiplegenomes.RAST.CDS.1135 and (Psychrobacter_glaciei_S2_bc02__testmultiplegenomes.RAST.CDS.1971 or Psychrobacter_glaciei_S2_bc02__testmultiplegenomes.RAST.CDS.1972) and (Psychrobacter_glaciei_S2_bc02__testmultiplegenomes.RAST.CDS.2494 or Psychrobacter_glaciei_S2_bc02__testmultiplegenomes.RAST.CDS.2493 or Psychrobacter_glaciei_S2_bc02__testmultiplegenomes.RAST.CDS.2492) and Psychrobacter_glaciei_S2_bc02__testmultiplegenomes.RAST.CDS.1973 and (Psychrobacter_glaciei_S2_bc02__testmultiplegenomes.RAST.CDS.1977 or Psychrobacter_glaciei_S2_bc02__testmultiplegenomes.RAST.CDS.1976) and (Psychrobacter_glaciei_S2_bc02__testmultiplegenomes.RAST.CDS.398 or Psychrobacter_glaciei_S2_bc02__testmultiplegenomes.RAST.CDS.1319) and (Psychrobacter_glaciei_S2_bc02__testmultiplegenomes.RAST.CDS.588 or Psychrobacter_glaciei_S2_bc02__testmultiplegenomes.RAST.CDS.589) and Psychrobacter_glaciei_S2_bc02__testmultiplegenomes.RAST.CDS.1238 and Psychrobacter_glaciei_S2_bc02__testmultiplegenomes.RAST.CDS.748 and Psychrobacter_glaciei_S2_bc02__testmultiplegenomes.RAST.CDS.2813 and Psychrobacter_glaciei_S2_bc02__testmultiplegenomes.RAST.CDS.1375) or Psychrobacter_glaciei_S2_bc02__testmultiplegenomes.RAST.CDS.2044 or Psychrobacter_glaciei_S2_bc02__testmultiplegenomes.RAST.CDS.72.
- => rnatrans in the cytosol. RNA transcription, encoded by Psychrobacter_glaciei_S2_bc02__testmultiplegenomes.RAST.CDS.71 and Psychrobacter_glaciei_S2_bc02__testmultiplegenomes.RAST.CDS.1342 and Psychrobacter_glaciei_S2_bc02__testmultiplegenomes.RAST.CDS.1968 and Psychrobacter_glaciei_S2_bc02__testmultiplegenomes.RAST.CDS.2071 and (Psychrobacter_glaciei_S2_bc02__testmultiplegenomes.RAST.CDS.1582 or Psychrobacter_glaciei_S2_bc02__testmultiplegenomes.RAST.CDS.1580 or Psychrobacter_glaciei_S2_bc02__testmultiplegenomes.RAST.CDS.1581 or Psychrobacter_glaciei_S2_bc02__testmultiplegenomes.RAST.CDS.1579) and (Psychrobacter_glaciei_S2_bc02__testmultiplegenomes.RAST.CDS.1581 or Psychrobacter_glaciei_S2_bc02__testmultiplegenomes.RAST.CDS.1579 or Psychrobacter_glaciei_S2_bc02__testmultiplegenomes.RAST.CDS.1580 or Psychrobacter_glaciei_S2_bc02__testmultiplegenomes.RAST.CDS.1582) and Psychrobacter_glaciei_S2_bc02__testmultiplegenomes.RAST.CDS.2741 and Psychrobacter_glaciei_S2_bc02__testmultiplegenomes.RAST.CDS.2527.
- Ammonium + Glyoxylate => H2O + imogly in the cytosol. RXN 13329c, encoded by unknown gene.
- Adenosine 5'-phosphosulfate + Reduced thioredoxin => H+ + AMP + Sulfite + Oxidized thioredoxin in the cytosol. AMP sulfite thioredoxin disulfide oxidoreductaseadenosine 5 phosphosulfate forming (EC 1.8.4.10), encoded by Psychrobacter_glaciei_S2_bc02__testmultiplegenomes.RAST.CDS.569.
- H2O + Oxidized thioredoxin + peptmet_L <=> Reduced thioredoxin + peptmetox_L in the cytosol. peptide methionine thioredoxin disulfide S oxidoreductase (EC 1.8.4.12), encoded by Psychrobacter_glaciei_S2_bc02__testmultiplegenomes.RAST.CDS.623 or Psychrobacter_glaciei_S2_bc02__testmultiplegenomes.RAST.CDS.2986.
- Hydrogen peroxide + Reduced thioredoxin => 2 H2O + Oxidized thioredoxin in the cytosol. hydrogen peroxide reductase thioredoxin (EC 1.11.1.-), encoded by Psychrobacter_glaciei_S2_bc02__testmultiplegenomes.RAST.CDS.3101.
- ATP + Bicarbonate + Holocarboxylase (biotin covalent bound to Lys residue of apoC) => H+ + ADP + Phosphate + Apocarboxylase (Lys residue) in the cytosol. biotin carboxyl carrier protein carbon dioxide ligase ADP forming (EC 6.3.4.14), encoded by (Psychrobacter_glaciei_S2_bc02__testmultiplegenomes.RAST.CDS.116 or Psychrobacter_glaciei_S2_bc02__testmultiplegenomes.RAST.CDS.283) and (Psychrobacter_glaciei_S2_bc02__testmultiplegenomes.RAST.CDS.282 or Psychrobacter_glaciei_S2_bc02__testmultiplegenomes.RAST.CDS.117 or Psychrobacter_glaciei_S2_bc02__testmultiplegenomes.RAST.CDS.288).
- Acetyl-CoA + Apocarboxylase (Lys residue) => Malonyl CoA + Holocarboxylase (biotin covalent bound to Lys residue of apoC) in the cytosol. Acetyl CoA carbon dioxide ligase ADP forming (EC 6.4.1.2), encoded by Psychrobacter_glaciei_S2_bc02__testmultiplegenomes.RAST.CDS.2695 and Psychrobacter_glaciei_S2_bc02__testmultiplegenomes.RAST.CDS.2231.